Peptidoglycan recycling in Paraburkholderia fungorum

Class: Cell wall biogenesis. Proteins placed by automatic annotation (unreviewed entries).

Member: anhydro-N-acetylmuramic acid kinase (EC 2.7.1.170). Genes: anmK (SAMN05443245_2992, A0A1H1E9K0)
  1,6-anhydro-N-acetyl-beta-muramate + ATP + H2O = N-acetyl-D-muramate 6-phosphate + ADP + H(+) [RHEA:24952]
Member: UDP-N-acetylmuramate L-alanyl-gamma-D-glutamyl-meso-2,6-diaminoheptanedioate ligase (EC 6.3.2.45). Genes: mpl (SAMN05443245_3054, A0A1H1EDD2)
  UDP-N-acetyl-alpha-D-muramate + L-alanyl-gamma-D-glutamyl-meso-2,6-diaminopimelate + ATP = UDP-N-acetyl-alpha-D-muramoyl-L-alanyl-gamma-D-glutamyl-meso-2,6-diaminopimelate + ADP + phosphate + H(+) [RHEA:29563]
Other members. Genes: nagZ (SAMN05443245_2546, A0A1H1DAC0)
